Organism: Actinomadura citrea. Proteins placed by automatic annotation (unreviewed entries).

Member: aconitate hydratase (EC 4.2.1.3). Genes: BJ999_005901 (A0A7Y9GHS0)
  citrate = D-threo-isocitrate [RHEA:10336]
Member: 3-isopropylmalate dehydratase (EC 4.2.1.33). Genes: leuC (BJ999_002333, A0A7Y9KAN6)
  (2R,3S)-3-isopropylmalate = (2S)-2-isopropylmalate [RHEA:32287]

Pathway: propanoate degradation (organic acid metabolism) in Actinomadura citrea.
